L-arginine degradation VI (arginase 2 pathway)

Organism: Zea mays B73
Source: MaizeGDB_E2P2_B73 E2P2 pathway table (computationally predicted pathway/genome database)

Identifier: ARG-PRO-PWY
Pathway class: L-arginine Degradation
Linked pathways: L-proline -> L-proline degradation
Evidence in the reference record: computational

Summary (from the reference record of this pathway):
In AraCyc: The existence of this pathway in Arabidopsis is supported by literature evidence. Arabidopsis enzymes were found for each step of this pathway, suggesting its existence in this organism. However the pathway as it is presented remains to be confirmed. The computational assignment of enzymes and genes to the pathway remains to be validated. In the meantime, more information on curated enzymes from other species can be obtained by clicking on the pathway unification link to MetaCyc (see below).

Reactions in order:
1. H2O + L-arginine => urea + L-ornithine (EC 3.5.3.1; ARGINASE-RXN)
   enzyme: arginase, encoded by Zm00001eb418690
2. L-ornithine + 2-oxoglutarate => L-glutamate + L-glutamate 5-semialdehyde (EC 2.6.1.13; ORNITHINE-GLU-AMINOTRANSFERASE-RXN)
   enzyme: ornithine aminotransferase, encoded by Zm00001eb050460
3. L-glutamate 5-semialdehyde <=> H+ + H2O + (S)-1-pyrroline-5-carboxylate (SPONTPRO-RXN; spontaneous)
4. (S)-1-pyrroline-5-carboxylate + NAD(P)H + 2 H+ => L-proline + NAD(P)+ (EC 1.5.1.2; PYRROLINECARBREDUCT-RXN)
   enzyme: pyrroline-5-carboxylate reductase, encoded by Zm00001eb141220

Genes (3): Zm00001eb418690, Zm00001eb050460, Zm00001eb141220
